Organism: Schaalia odontolytica. Proteins placed by automatic annotation (unreviewed entries).

Sub-pathway: CDP-diacylglycerol from sn-glycerol 3-phosphate
Step 3 of 3: phosphatidate cytidylyltransferase (EC 2.7.7.41). Genes: APY09_07175 (A0A0V8RT30), cdsA (NCTC9935_00527, A0A2X0TYI9)
  a 1,2-diacyl-sn-glycero-3-phosphate + CTP + H(+) = a CDP-1,2-diacyl-sn-glycerol + diphosphate [RHEA:16229]

Pathway: CDP-diacylglycerol biosynthesis (phospholipid metabolism) in Schaalia odontolytica.
